Pentose phosphate pathway in Desulforapulum autotrophicum HRM2

Genome GCF_000020365.1 (Thermodesulfobacteriota); 4 of 8 orthologous groups present.

- Rpe, Ribulose-5-phosphate 3-epimerase (COG0036; EC 5.1.3.1): HRM2_RS13380 (WP_015904557.1, 222 aa)
- RpiB, Ribose 5-phosphate isomerase B (COG0698; EC 5.3.1.6): HRM2_RS15460 (WP_148214789.1, 150 aa)
- TktA, Transketolase (COG0021; EC 2.2.1.1): HRM2_RS23810 (WP_015906570.1, 667 aa)
- TalB, Transaldolase (COG0176; EC 2.2.1.2): HRM2_RS13615 (WP_015904604.1, 215 aa)
Not found in this genome: Zwf (COG0364), Pgl (COG0363), Gnd (COG0362), RpiA (COG0120)
